Organism: Rattus norvegicus (translated from human by orthology)

Regulation collected from pathway and interaction resources:
1. Signalling regulators without a cited paper, each acts on [this gene product]: Aurkb [PhosphoSite]
2. A0A0G2JSI8 regulates transcription of [this gene product] [HTRIdb; PMID 20610535]

Target: Arhgap23
Identifier: F1M2D4